A KEGG organism pathway
Organism: Pungitius pungitius (ninespine stickleback) (Eukaryotes > Animals > Fishes > other Teleostei)
Genes are placed on KEGG's reference pathway by orthology. The organism may not use every step.

## Genes
cdk7 (119225581): cyclin-dependent kinase 7 [K02202; EC 2.7.11.22, 2.7.11.23]
pole (119225541): DNA polymerase epsilon catalytic subunit A [K02324; EC 2.7.7.7]
pole2 (119227675): DNA polymerase epsilon subunit 2 isoform X1 [K02325; EC 2.7.7.7]
pole3 (119228162): DNA polymerase epsilon subunit 3 [K02326; EC 2.7.7.7]
pold1 (119220131): DNA polymerase delta catalytic subunit [K02327; EC 2.7.7.7]
pold2 (119224659): DNA polymerase delta subunit 2 [K02328]
polr2a (119222280): DNA-directed RNA polymerase II subunit RPB1 [K03006; EC 2.7.7.6]
polr2l (119195786): DNA-directed RNA polymerases I, II, and III subunit RPABC5 [K03007]
polr2j (119230082): DNA-directed RNA polymerase II subunit RPB11-a [K03008]
polr2k (119219158): DNA-directed RNA polymerases I, II, and III subunit RPABC4 [K03009]
polr2b (119211444): DNA-directed RNA polymerase II subunit RPB2 [K03010; EC 2.7.7.6]
polr2c (119195685): DNA-directed RNA polymerase II subunit RPB3 [K03011]
polr2d (119219299): DNA-directed RNA polymerase II subunit RPB4 [K03012]
polr2eb (119216982): DNA-directed RNA polymerases I, II, and III subunit RPABC1 [K03013]
polr2f (119220432): DNA-directed RNA polymerases I, II, and III subunit RPABC2 [K03014]
polr2g (119210625): DNA-directed RNA polymerase II subunit RPB7 [K03015]
polr2h (119217241): DNA-directed RNA polymerases I, II, and III subunit RPABC3 [K03016]
polr2i (119222734): DNA-directed RNA polymerase II subunit RPB9 [K03017]
gtf2h1 (119196275): general transcription factor IIH subunit 1 [K03141]
gtf2h2 (119225598): general transcription factor IIH subunit 2 [K03142]
gtf2h3 (119225285): general transcription factor IIH subunit 3 [K03143]
gtf2h4 (119218775): general transcription factor IIH subunit 4 [K03144]
pold3 (119209856): DNA polymerase delta subunit 3 [K03504]
pold4 (119218581): DNA polymerase delta subunit 4 [K03505]
pole4 (119217217): DNA polymerase epsilon subunit 4 [K03506; EC 2.7.7.7]
rbx1 (119220154): E3 ubiquitin-protein ligase RBX1 [K03868; EC 2.3.2.32]
pcna (119225582): proliferating cell nuclear antigen [K04802]
ccnh (119224995): cyclin-H [K06634]
119215258: replication protein A 70 kDa DNA-binding subunit-like isoform X1 [K07466]
rpa1 (119218924): replication protein A 70 kDa DNA-binding subunit [K07466]
ddb2 (119196094): DNA damage-binding protein 2 isoform X1 [K10140]
ercc8 (119224679): DNA excision repair protein ERCC-8 [K10570]
cul4a (119198346): cullin-4A [K10609]
cul4b (119210719): cullin-4B [K10609]
ddb1 (119227738): DNA damage-binding protein 1 [K10610]
rpa3 (119219593): replication protein A 14 kDa subunit [K10740]
lig1 (119205376): DNA ligase 1 isoform X1 [K10747; EC 6.5.1.1, 6.5.1.6, 6.5.1.7]
rfc1 (119217797): replication factor C subunit 1 [K10754]
rfc4 (119216470): replication factor C subunit 4 isoform X1 [K10755]
rfc2 (119222517): replication factor C subunit 2 [K10755]
rfc3 (119215200): replication factor C subunit 3 [K10756]
rfc5 (119224773): replication factor C subunit 5 isoform X1 [K10756]
xpc (119222125): DNA repair protein complementing XP-C cells [K10838]
119222129: LOW QUALITY PROTEIN: DNA repair protein complementing XP-C cells-like [K10838]
rad23ab (119216158): RAD23 homolog A, nucleotide excision repair protein b [K10839]
rad23aa (119220850): RAD23 homolog A, nucleotide excision repair protein a [K10839]
rad23b (119227013): UV excision repair protein RAD23 homolog B [K10839]
cetn2 (119211433): caltractin [K10840]
ercc6 (119214448): DNA excision repair protein ERCC-6 [K10841]
mnat1 (119227547): CDK-activating kinase assembly factor MAT1 [K10842]
ercc3 (119197374): general transcription and DNA repair factor IIH helicase subunit XPB [K10843; EC 5.6.2.4]
ercc2 (119214167): general transcription and DNA repair factor IIH helicase subunit XPD [K10844; EC 5.6.2.3]
gtf2h5 (119194716): general transcription factor IIH subunit 5 [K10845]
ercc5 (119228020): DNA repair protein complementing XP-G cells [K10846]
xpa (119218660): DNA repair protein complementing XP-A cells [K10847]
ercc4 (119212553): DNA repair endonuclease XPF [K10848; EC 3.1.-.-]
ercc1 (119228539): DNA excision repair protein ERCC-1 [K10849]
uvssa (119210857): UV-stimulated scaffold protein A isoform X1 [K23720]

Name of this pathway: Nucleotide excision repair - Pungitius pungitius (ninespine stickleback)
KEGG pathway ppug03420
Class: Genetic Information Processing > Replication and repair
